MapMan bin: Cell cycle organisation > mitosis and meiosis > chromatin condensation > condensin I/II complex
Species: Triticum turgidum
Database: MapMan bin assignment (PLAZA 5.0)
Identifier: 13.3.1.1
Parent bin: Cell cycle organisation > mitosis and meiosis > chromatin condensation
Child terms with annotated genes: Cell cycle organisation > mitosis and meiosis > chromatin condensation > condensin I/II complex > component CAP-C/SMC4 (2); Cell cycle organisation > mitosis and meiosis > chromatin condensation > condensin I/II complex > component CAP-E2/SMC2 (2)

Cell cycle organisation > mitosis and meiosis > chromatin condensation > condensin I/II complex > component CAP-C/SMC4 (2):
TRITD1Bv1G176690, TRITD1Av1G187810

Cell cycle organisation > mitosis and meiosis > chromatin condensation > condensin I/II complex > component CAP-E2/SMC2 (2):
TRITD3Av1G230880, TRITD3Bv1G217510
